5-phospho-alpha-D-ribose 1-diphosphate biosynthesis in Pavo cristatus

Class: Metabolic intermediate biosynthesis. Proteins placed by automatic annotation (unreviewed entries).

Other members. Genes: ENSPSTG00000006152.1 (A0A8C9F0H1)
